Glycerophospholipid metabolism - Varanus komodoensis (Komodo dragon)
KEGG pathway vko00564
Organism: Varanus komodoensis (Komodo dragon) (Eukaryotes > Animals > Reptiles > Squamata)
Genes are placed on KEGG's reference pathway by orthology. The organism may not use every step.
Class: Metabolism > Lipid metabolism

[Phosphatidylcholine (PC) biosynthesis, choline => PC (module M00090, complete in this genome)]
(1) Choline => Choline phosphate. ATP + Choline <=> ADP + Choline phosphate (R01021, EC 2.7.1.32). Catalysed by choline/ethanolamine kinase: CHKA (123021267), CHKB (123023156).
(2) Choline phosphate => CDP-choline. CTP + Choline phosphate <=> Diphosphate + CDP-choline (R01890, EC 2.7.7.15). Catalysed by choline-phosphate cytidylyltransferase: PCYT1B (123029511), PCYT1A (123036805).
(3) CDP-choline => Phosphatidylcholine. CDP-choline + 1,2-Diacyl-sn-glycerol <=> CMP + Phosphatidylcholine (R01321, EC 2.7.8.2). Catalysed by diacylglycerol cholinephosphotransferase: CHPT1 (123028828); choline/ethanolamine phosphotransferase: CEPT1 (123031961).

[Phosphatidylcholine (PC) biosynthesis, PE => PC (module M00091, complete in this genome)]
(1) Phosphatidylethanolamine => Phosphatidyl-N-methylethanolamine. S-Adenosyl-L-methionine + Phosphatidylethanolamine <=> S-Adenosyl-L-homocysteine + Phosphatidyl-N-methylethanolamine (R02056, EC 2.1.1.17). Catalysed by phosphatidylethanolamine/phosphatidyl-N-methylethanolamine N-methyltransferase: PEMT (123025198).
(2) Phosphatidyl-N-methylethanolamine => Phosphatidyl-N-dimethylethanolamine. S-Adenosyl-L-methionine + Phosphatidyl-N-methylethanolamine <=> S-Adenosyl-L-homocysteine + Phosphatidyl-N-dimethylethanolamine (R03424, EC 2.1.1.71). Catalysed by phosphatidylethanolamine/phosphatidyl-N-methylethanolamine N-methyltransferase: PEMT.
(3) Phosphatidyl-N-dimethylethanolamine => Phosphatidylcholine. S-Adenosyl-L-methionine + Phosphatidyl-N-dimethylethanolamine <=> S-Adenosyl-L-homocysteine + Phosphatidylcholine (R01320, EC 2.1.1.71). Catalysed by phosphatidylethanolamine/phosphatidyl-N-methylethanolamine N-methyltransferase: PEMT.

[Phosphatidylethanolamine (PE) biosynthesis, ethanolamine => PE (module M00092, complete in this genome)]
(1) Ethanolamine => Ethanolamine phosphate. ATP + Ethanolamine <=> ADP + Ethanolamine phosphate (R01468, EC 2.7.1.82). Catalysed by ethanolamine kinase: ETNK2 (123031029), 123033079, ETNK1 (123034649); choline/ethanolamine kinase: CHKA, CHKB.
(2) Ethanolamine phosphate => CDP-ethanolamine. CTP + Ethanolamine phosphate <=> Diphosphate + CDP-ethanolamine (R02038, EC 2.7.7.14). Catalysed by ethanolamine-phosphate cytidylyltransferase: PCYT2 (123018115).
(3) CDP-ethanolamine => Phosphatidylethanolamine. CDP-ethanolamine + 1,2-Diacyl-sn-glycerol <=> CMP + Phosphatidylethanolamine (R02057, EC 2.7.8.1). Catalysed by ethanolaminephosphotransferase: SELENOI (123018762); choline/ethanolamine phosphotransferase: CEPT1.

[Phosphatidylethanolamine (PE) biosynthesis, PA => PS => PE (module M00093, partly present)]
(1) Phosphatidate => CDP-diacylglycerol. CTP + Phosphatidate <=> Diphosphate + CDP-diacylglycerol (R01799, EC 2.7.7.41). Catalysed by phosphatidate cytidylyltransferase: CDS2 (123016786), CDS1 (123023171).
(2) CDP-diacylglycerol => Phosphatidylserine. Reaction R01800. No gene is listed for this step.
(3) Phosphatidylserine => Phosphatidylethanolamine. Phosphatidylserine <=> Phosphatidylethanolamine + CO2 (R02055, EC 4.1.1.65). Catalysed by phosphatidylserine decarboxylase: PISD (123030455).

[Further reactions]
  Choline => Acetylcholine. Acetyl-CoA + Choline <=> CoA + Acetylcholine (R01023, EC 2.3.1.6). Catalysed by choline O-acetyltransferase: CHAT (123018257).
  Acetylcholine => Choline. Acetylcholine + H2O <=> Choline + Acetate (R01026, EC 3.1.1.7). Catalysed by acetylcholinesterase: ACHE (123016704).
  Choline phosphate => Choline. Choline phosphate + H2O <=> Choline + Orthophosphate (R06871, EC 3.1.3.75). Catalysed by phosphoethanolamine/phosphocholine phosphatase: PHOSPHO1 (123030558).
  Phosphatidylcholine => Phosphatidate. Phosphatidylcholine + H2O <=> Phosphatidate + Choline (R01310, EC 3.1.4.4). Catalysed by phospholipase D1/2: PLD2 (123016633), PLD1 (123025600); phospholipase D3/4: PLD3 (123021046), PLD4 (123026356), 123032527.
  Phosphatidate => 1,2-Diacyl-sn-glycerol. Phosphatidate + H2O <=> 1,2-Diacyl-sn-glycerol + Orthophosphate (R02239, EC 3.1.3.4). Catalysed by phospholipid phosphatase: PLPP3 (123023417), 123030044, PLPP1 (123031377), PLPP2 (123035389); phosphatidate phosphatase LPIN: LPIN1 (123016998), LPIN2 (123020334), LPIN3 (123028454); diacylglycerol diphosphate phosphatase / phosphatidate phosphatase: PLPP5 (123027082), PLPP4 (123033745).
  1,2-Diacyl-sn-glycerol => Phosphatidate. ATP + 1,2-Diacyl-sn-glycerol <=> ADP + Phosphatidate (R02240, EC 2.7.1.107). Catalysed by diacylglycerol kinase (ATP): DGKE (123019282), DGKB (123022766), DGKG (123025633), DGKD (123026099), DGKZ (123026910), DGKI (123028863), DGKQ (123030270), DGKH (123032370), DGKA (123033143), 123034969.
  Phosphatidylcholine => 1-Acyl-sn-glycero-3-phosphocholine. Phosphatidylcholine + H2O <=> 1-Acyl-sn-glycero-3-phosphocholine + Fatty acid (R01315, EC 3.1.1.4). Catalysed by secretory phospholipase A2: PLA2G12B (123018447), PLA2G12A (123023193), PLA2G10 (123025134), 123025419, PLA2G1B (123030419), 123030949, 123032793, 123034721, 123034725, 123034728; phospholipase B1, membrane-associated: PLB1 (123028039); cytosolic phospholipase A2: 123026284, 123026285, 123026286, 123026289, 123026290, 123026292, 123026293, 123026366, PLA2G4F (123026805), 123026807, 123026808, PLA2G4A (123027870), 123030607, PLA2G4C (123030608); HRAS-like suppressor 3: 123032561, 123032562, 123032563, 123032564.
  1-Acyl-sn-glycero-3-phosphocholine => Phosphatidylcholine. Acyl-CoA + 1-Acyl-sn-glycero-3-phosphocholine <=> CoA + Phosphatidylcholine (R01318, EC 2.3.1.23). Catalysed by lysophosphatidylcholine acyltransferase / lyso-PAF acetyltransferase: LPCAT2 (123022375), LPCAT1 (123029683); lysophospholipid acyltransferase: LPCAT4 (123019466); lysophospholipid acyltransferase 5: LPCAT3 (123033178).
  Phosphatidylcholine => 2-Acyl-sn-glycero-3-phosphocholine. Phosphatidylcholine + H2O <=> 2-Acyl-sn-glycero-3-phosphocholine + Fatty acid (R01316, EC 3.1.1.32). Catalysed by HRAS-like suppressor 3: 123032561, 123032562, 123032563, 123032564.
  Phosphatidylcholine => 1-Acyl-sn-glycero-3-phosphocholine. Phosphatidylcholine + Sterol <=> 1-Acyl-sn-glycero-3-phosphocholine + Steryl ester (R02114, EC 2.3.1.43). Catalysed by lecithin-cholesterol acyltransferase: LCAT (123025363).
  1-Acyl-sn-glycero-3-phosphocholine => sn-Glycero-3-phosphocholine. 1-Acyl-sn-glycero-3-phosphocholine + H2O <=> sn-Glycero-3-phosphocholine + Fatty acid (R02746, EC 3.1.1.5). Catalysed by lysophospholipase I: LYPLA1 (123020283); lysophospholipase III: PLA2G15 (123025402); phospholipase B1, membrane-associated: PLB1; lysophospholipid hydrolase: PNPLA6 (123019426), PNPLA7 (123035139).
  sn-Glycero-3-phosphocholine => sn-Glycerol 3-phosphate + Choline. sn-Glycero-3-phosphocholine + H2O <=> Choline + sn-Glycerol 3-phosphate (R01030, EC 3.1.4.2). Catalysed by glycerophosphocholine phosphodiesterase GPCPD1: GPCPD1 (123030312); glycerophosphocholine phosphodiesterase: GDPD5 (123033517).
  sn-Glycerol 3-phosphate <=> Glycerone phosphate. sn-Glycerol 3-phosphate + NAD+ <=> Glycerone phosphate + NADH + H+ (R00842, EC 1.1.1.8). Catalysed by glycerol-3-phosphate dehydrogenase (NAD+): GPD1L (123016798), 123019259, 123027512.
  Glycerone phosphate => Acylglycerone phosphate. Acyl-CoA + Glycerone phosphate <=> CoA + Acylglycerone phosphate (R01013, EC 2.3.1.42). Catalysed by glyceronephosphate O-acyltransferase: GNPAT (123018591).
  1-Acyl-sn-glycerol 3-phosphate => Phosphatidate. Phosphatidate + CoA <=> 1-Acyl-sn-glycerol 3-phosphate + Acyl-CoA (R02241, EC 2.3.1.51). Catalysed by lysophosphatidate acyltransferase: AGPAT1 (123017805), 123031741, 123034396, AGPAT2 (123035166); lysocardiolipin and lysophospholipid acyltransferase: LCLAT1 (123027202); lysophospholipid acyltransferase 1/2: MBOAT2 (123017222), MBOAT1 (123021579); lysophosphatidic acid acyltransferase / lysophosphatidylinositol acyltransferase: AGPAT4 (123019088), AGPAT3 (123029462); lysophosphatidiate acyltransferase: AGPAT5 (123019311).
  sn-Glycerol 3-phosphate <=> Glycerone phosphate. sn-Glycerol 3-phosphate + FAD <=> Glycerone phosphate + FADH2 (R00848, EC 1.1.5.3). Catalysed by glycerol-3-phosphate dehydrogenase: GPD2 (123016958).
  sn-Glycerol 3-phosphate => 1-Acyl-sn-glycerol 3-phosphate. sn-Glycerol 3-phosphate + Acyl-CoA <=> 1-Acyl-sn-glycerol 3-phosphate + CoA (R00851, EC 2.3.1.15). Catalysed by glycerol-3-phosphate O-acyltransferase 1/2: GPAT2 (123016763), GPAM (123027642); glycerol-3-phosphate O-acyltransferase 3/4: GPAT3 (123022700), GPAT4 (123027092).
  CDP-glycerol => sn-Glycerol 3-phosphate. CDP-glycerol + H2O <=> CMP + sn-Glycerol 3-phosphate (R00855, EC 3.6.1.16). Catalysed by manganese-dependent ADP-ribose/CDP-alcohol diphosphatase: ADPRM (123035487).
  Phosphatidylcholine => Phosphatidylserine. Phosphatidylcholine + L-Serine <=> Phosphatidylserine + Choline (R07377). Catalysed by phosphatidylserine synthase 1: PTDSS1 (123020502).
  Phosphatidylserine => 2-Acyl-sn-glycero-3-phosphoserine. Phosphatidylserine + H2O <=> 2-Acyl-sn-glycero-3-phosphoserine + Fatty acid (R04034, EC 3.1.1.32). Catalysed by HRAS-like suppressor 3: 123032561, 123032562, 123032563, 123032564.
  2-Acyl-sn-glycero-3-phosphocholine => sn-Glycero-3-phosphocholine. 2-Acyl-sn-glycero-3-phosphocholine + H2O <=> sn-Glycero-3-phosphocholine + Fatty acid (R02747, EC 3.1.1.5). Catalysed by lysophospholipase II: LYPLA2 (123020662); phospholipase B1, membrane-associated: PLB1; lysophospholipid hydrolase: PNPLA6, PNPLA7.
  Phosphatidylethanolamine => Phosphatidate. Phosphatidylethanolamine + H2O <=> Ethanolamine + Phosphatidate (R02051, EC 3.1.4.4). Catalysed by phospholipase D1/2: PLD2, PLD1; phospholipase D3/4: PLD3, PLD4, 123032527.
  Phosphatidylethanolamine => Ethanolamine phosphate + 1,2-Diacyl-sn-glycerol. Phosphatidylethanolamine + H2O <=> 1,2-Diacyl-sn-glycerol + Ethanolamine phosphate (R02052, EC 3.1.4.62). Catalysed by sphingomyelin synthase / ceramide phosphoethanolamine synthase / phosphatidylethanolamine phospholipase C: SGMS1 (123018462), SGMS2 (123023107); ceramide phosphoethanolamine synthase / phosphatidylethanolamine phospholipase C: SAMD8 (123018314).
  Ethanolamine phosphate => Acetaldehyde. Ethanolamine phosphate + H2O <=> Acetaldehyde + Ammonia + Orthophosphate (R00748, EC 4.2.3.2). Catalysed by ethanolamine-phosphate phospho-lyase: ETNPPL (123022807).
  Ethanolamine phosphate => N-Methylethanolamine phosphate. S-Adenosyl-L-methionine + Ethanolamine phosphate <=> S-Adenosyl-L-homocysteine + N-Methylethanolamine phosphate (R02037, EC 2.1.1.103). Catalysed by phosphoethanolamine N-methyltransferase: 123032548.
  N-Methylethanolamine phosphate => Phosphodimethylethanolamine. S-Adenosyl-L-methionine + N-Methylethanolamine phosphate <=> S-Adenosyl-L-homocysteine + Phosphodimethylethanolamine (R06868, EC 2.1.1.103). Catalysed by phosphoethanolamine N-methyltransferase: 123032548.
  Phosphodimethylethanolamine => Choline phosphate. S-Adenosyl-L-methionine + Phosphodimethylethanolamine <=> S-Adenosyl-L-homocysteine + Choline phosphate (R06869, EC 2.1.1.103). Catalysed by phosphoethanolamine N-methyltransferase: 123032548.
  Ethanolamine phosphate => Ethanolamine. Ethanolamine phosphate + H2O <=> Ethanolamine + Orthophosphate (R06870, EC 3.1.3.75). Catalysed by phosphoethanolamine/phosphocholine phosphatase: PHOSPHO1.
  Phosphatidylethanolamine => 1-Acyl-sn-glycero-3-phosphoethanolamine. Phosphatidylethanolamine + H2O <=> 1-Acyl-sn-glycero-3-phosphoethanolamine + Fatty acid (R02053, EC 3.1.1.4). Catalysed by secretory phospholipase A2: PLA2G12B, PLA2G12A, PLA2G10, 123025419, PLA2G1B, 123030949, 123032793, 123034721, 123034725, 123034728; phospholipase B1, membrane-associated: PLB1; cytosolic phospholipase A2: 123026284, 123026285, 123026286, 123026289, 123026290, 123026292, 123026293, 123026366, PLA2G4F, 123026807, 123026808, PLA2G4A, 123030607, PLA2G4C; HRAS-like suppressor 3: 123032561, 123032562, 123032563, 123032564.
  1-Acyl-sn-glycero-3-phosphoethanolamine => sn-Glycero-3-phosphoethanolamine. 1-Acyl-sn-glycero-3-phosphoethanolamine + H2O <=> Fatty acid + sn-Glycero-3-phosphoethanolamine (R03416, EC 3.1.1.5). Catalysed by lysophospholipase I: LYPLA1; phospholipase B1, membrane-associated: PLB1; lysophospholipid hydrolase: PNPLA6, PNPLA7.
  sn-Glycero-3-phosphoethanolamine => Ethanolamine + sn-Glycerol 3-phosphate. sn-Glycero-3-phosphoethanolamine + H2O <=> Ethanolamine + sn-Glycerol 3-phosphate (R01470, EC 3.1.4.2). Catalysed by glycerophosphocholine phosphodiesterase GPCPD1: GPCPD1; glycerophosphocholine phosphodiesterase: GDPD5.
  1-Acyl-sn-glycero-3-phosphoethanolamine => Phosphatidylethanolamine. Phosphatidylethanolamine + CoA <=> 1-Acyl-sn-glycero-3-phosphoethanolamine + Acyl-CoA (R04480, EC 2.3.1.23). Catalysed by lysophospholipid acyltransferase: LPCAT4; lysophospholipid acyltransferase 5: LPCAT3; lysophospholipid acyltransferase 1/2: MBOAT2, MBOAT1.
  Phosphatidylethanolamine => 2-Acyl-sn-glycero-3-phosphoethanolamine. Phosphatidylethanolamine + H2O <=> 2-Acyl-sn-glycero-3-phosphoethanolamine + Fatty acid (R02054, EC 3.1.1.32). Catalysed by HRAS-like suppressor 3: 123032561, 123032562, 123032563, 123032564.
  2-Acyl-sn-glycero-3-phosphoethanolamine => sn-Glycero-3-phosphoethanolamine. 2-Acyl-sn-glycero-3-phosphoethanolamine + H2O <=> Fatty acid + sn-Glycero-3-phosphoethanolamine (R03417, EC 3.1.1.5). Catalysed by lysophospholipase II: LYPLA2; phospholipase B1, membrane-associated: PLB1; lysophospholipid hydrolase: PNPLA6, PNPLA7.
  Phosphatidylethanolamine => Phosphatidylserine. Phosphatidylethanolamine + L-Serine <=> Phosphatidylserine + Ethanolamine (R07376, EC 2.7.8.29). Catalysed by phosphatidylserine synthase 2: PTDSS2 (123021151).
  CDP-diacylglycerol => Phosphatidylglycerophosphate. CDP-diacylglycerol + sn-Glycerol 3-phosphate <=> CMP + Phosphatidylglycerophosphate (R01801, EC 2.7.8.5). Catalysed by CDP-diacylglycerol---glycerol-3-phosphate 3-phosphatidyltransferase: PGS1 (123018097).
  CDP-diacylglycerol + Phosphatidylglycerol => Cardiolipin. Phosphatidylglycerol + CDP-diacylglycerol <=> Cardiolipin + CMP (R02030, EC 2.7.8.41). Catalysed by cardiolipin synthase (CMP-forming): CRLS1 (123030315).
  Monolysocardiolipin => Cardiolipin. Acyl-CoA + Monolysocardiolipin <=> CoA + Cardiolipin (R09037, EC 2.3.1.-). Catalysed by monolysocardiolipin acyltransferase: TAFAZZIN (123030130); lysocardiolipin and lysophospholipid acyltransferase: LCLAT1.
  CDP-diacylglycerol => 1-Phosphatidyl-D-myo-inositol. CDP-diacylglycerol + myo-Inositol <=> CMP + 1-Phosphatidyl-D-myo-inositol (R01802, EC 2.7.8.11). Catalysed by CDP-diacylglycerol--inositol 3-phosphatidyltransferase: CDIPT (123032300).
  1-Acylglycerophosphoinositol => 1-Phosphatidyl-D-myo-inositol. Acyl-CoA + 1-Acylglycerophosphoinositol <=> CoA + 1-Phosphatidyl-D-myo-inositol (R09034, EC 2.3.1.-). Catalysed by lysocardiolipin and lysophospholipid acyltransferase: LCLAT1; lysophospholipid acyltransferase 7: MBOAT7 (123032213); lysophosphatidic acid acyltransferase / lysophosphatidylinositol acyltransferase: AGPAT4, AGPAT3.
  1-Acyl-sn-glycero-3-phosphoserine => Phosphatidylserine. Acyl-CoA + 1-Acyl-sn-glycero-3-phosphoserine <=> CoA + Phosphatidylserine (R09035, EC 2.3.1.-). Catalysed by lysophospholipid acyltransferase: LPCAT4; lysophospholipid acyltransferase 5: LPCAT3; lysophospholipid acyltransferase 1/2: MBOAT2, MBOAT1.
  1-Acyl-sn-glycero-3-phosphoglycerol => Phosphatidylglycerol. Acyl-CoA + 1-Acyl-sn-glycero-3-phosphoglycerol <=> CoA + Phosphatidylglycerol (R09036, EC 2.3.1.-). Catalysed by lysophosphatidylcholine acyltransferase / lyso-PAF acetyltransferase: LPCAT2, LPCAT1; lysophospholipid acyltransferase: LPCAT4; lysocardiolipin and lysophospholipid acyltransferase: LCLAT1.

[Compounds on the reference map, across all species]
Acyl-CoA; L-Serine; Acetaldehyde; sn-Glycerol 3-phosphate; Glycerone phosphate; Choline; Phosphatidylcholine; Ethanolamine; CDP-diacylglycerol; CDP-choline; Phosphatidylglycerol; Ethanolamine phosphate; Phosphatidylethanolamine; Phosphatidate; CDP-glycerol; CDP-ethanolamine; Choline phosphate; sn-Glycerol 1-phosphate; 1,2-Diacyl-sn-glycerol; sn-Glycero-3-phosphocholine; 1-Acyl-sn-glycerol 3-phosphate; 1-Phosphatidyl-D-myo-inositol; N-Methylethanolamine phosphate; sn-Glycero-3-phosphoethanolamine; Phosphatidyl-N-methylethanolamine; Acetylcholine; Phosphatidylserine; Acylglycerone phosphate; 1-Acylglycerophosphoinositol; L-Serine-phosphoethanolamine; Phosphatidylglycerophosphate; 2-Acyl-sn-glycerol 3-phosphate; 1-Acyl-sn-glycero-3-phosphocholine; 2-Acyl-sn-glycero-3-phosphocholine; Phosphatidyl-N-dimethylethanolamine; 1-Acyl-sn-glycero-3-phosphoethanolamine; 3-(O-Geranylgeranyl)-sn-glycerol 1-phosphate; 2,3-Bis-(O-geranylgeranyl)-sn-glycerol 1-phosphate; 2-Acyl-sn-glycero-3-phosphoethanolamine; 2-Acyl-sn-glycero-3-phosphoserine; Aminoacyl-phosphatidylglycerol; Cardiolipin; Triethanolamine; Diethanolamine; Phosphodimethylethanolamine; CDP-2,3-bis-(O-geranylgeranyl)-sn-glycerol; 1-Acyl-sn-glycero-3-phosphoserine; 1-Acyl-sn-glycero-3-phosphoglycerol; Monolysocardiolipin; Diacylglycerylhomoserine; Diacylglyceryl-N,N,N-trimethylhomoserine; 2,3-Bis-(O-geranylgeranyl)-sn-glycero-1-phospho-L-serine; 2,3-Bis-(O-phytanyl)-sn-glycerol 1-phosphate; Heptaprenylglyceryl phosphate; Heptaprenylglycerol; Diacetylheptaprenylglycerol

[Modules complete in this genome]
  Phosphatidylcholine (PC) biosynthesis, choline => PC (M00090)
  Phosphatidylcholine (PC) biosynthesis, PE => PC (M00091)
  Phosphatidylethanolamine (PE) biosynthesis, ethanolamine => PE (M00092)

[Related pathways]
  Glycolysis / Gluconeogenesis; Glycine, serine and threonine metabolism; Glycerolipid metabolism; Inositol phosphate metabolism; Glycosylphosphatidylinositol (GPI)-anchor biosynthesis; Ether lipid metabolism; Pyruvate metabolism
